A KEGG organism pathway
Organism: Streptomyces sirii (Prokaryotes > Bacteria > Actinomycetota > Streptomyces)
Projected from a reference pathway through KEGG orthologs, so not all of it need apply to this organism.
Only part of this genome's gene assignments is listed here.

[Reactions]
- Selenate => Adenylyl selenate. ATP + Selenate <=> Diphosphate + Adenylyl selenate (R04929, EC 2.7.7.4). Catalysed by sulfate adenylyltransferase subunit 2: cysD (WAB15_31770).
- Selenohomocysteine => L-Selenomethionine. Selenohomocysteine + 5-Methyltetrahydropteroyltri-L-glutamate <=> L-Selenomethionine + Tetrahydropteroyltri-L-glutamate (R09365, EC 2.1.1.13, 2.1.1.14). Catalysed by 5-methyltetrahydrofolate--homocysteine methyltransferase: metH (WAB15_09255); 5-methyltetrahydropteroyltriglutamate--homocysteine methyltransferase: metE (WAB15_03340).
- L-Selenomethionine => Selenomethionyl-tRNA(Met). ATP + L-Selenomethionine + tRNA(Met) <=> AMP + Diphosphate + Selenomethionyl-tRNA(Met) (R04773, EC 6.1.1.10). Catalysed by methionyl-tRNA synthetase: metG (WAB15_20595).

Name of this pathway: Selenocompound metabolism - Streptomyces sirii
KEGG pathway ssir00450
Class: Metabolism > Metabolism of other amino acids
